# Homologous recombination - Mycoplasma nasistruthionis
KEGG pathway mnh03440
Organism: Mycoplasma nasistruthionis (Prokaryotes > Bacteria > Mycoplasmatota > Mycoplasma)
Genes are placed on KEGG's reference pathway by orthology. The organism may not use every step.
Class: Genetic Information Processing > Replication and repair

Homologous recombination (HR) is essential for the accurate repair of DNA double-strand breaks (DSBs), potentially lethal lesions. HR takes place in the late S-G2 phase of the cell cycle and involves the generation of a single-stranded region of DNA, followed by strand invasion, formation of a Holliday junction, DNA synthesis using the intact strand as a template, branch migration and resolution. It is investigated that RecA/Rad51 family proteins play a central role. The breast cancer susceptibility protein Brca2 and the RecQ helicase BLM (Bloom syndrome mutated) are tumor suppressors that maintain genome integrity, at least in part, through HR.

[Genes]
* FG904_01065: single-stranded DNA-binding protein [K03111]
* recO (FG904_03085): DNA repair protein RecO [K03584]
* recR (FG904_02785): recombination protein RecR [K06187]
* recA (FG904_03145): recombinase RecA [K03553]
* ruvA (FG904_00630): Holliday junction branch migration protein RuvA [K03550]
* ruvB (FG904_00635): Holliday junction branch migration DNA helicase RuvB [K03551; EC 5.6.2.4]
* FG904_02635: hypothetical protein [K03581; EC 3.1.11.5]
* dnaE (FG904_01190): DNA polymerase III subunit alpha [K02337; EC 2.7.7.7]
* FG904_02750: PolC-type DNA polymerase III [K03763; EC 2.7.7.7]
* FG904_02625: hypothetical protein [K02338; EC 2.7.7.7]
* FG904_00610: hypothetical protein [K02340; EC 2.7.7.7]
* FG904_02795: AAA family ATPase [K02341; EC 2.7.7.7]
